RNA biosynthesis > transcriptional regulation > transcriptional repression > LEUNIG-SEUSS repressor complex > component LUG/LUH
Spirodela polyrhiza, MapMan bin assignment (MapMan store resource 545)

Identifier: 15.5.51.6.1
Parent bin: RNA biosynthesis > transcriptional regulation > transcriptional repression > LEUNIG-SEUSS repressor complex

Genes assigned to this bin (3):
- spipo27g0017200
- spipo16g0048800
- spipo14g0002600
